Glycerophospholipid metabolism in Anoxybacillus mongoliensis

Class: Membrane lipid metabolism. Proteins placed by automatic annotation (unreviewed entries).

Member: glycerol-3-phosphate dehydrogenase [NAD(P)(+)] (EC 1.1.1.94); glycerol-3-phosphate dehydrogenase (NAD(+)) (EC 1.1.1.8). Genes: gpsA (HNR43_001767, A0A7W8JEU5)
  sn-glycerol 3-phosphate + NAD(+) = dihydroxyacetone phosphate + NADH + H(+) [RHEA:11092]
  sn-glycerol 3-phosphate + NADP(+) = dihydroxyacetone phosphate + NADPH + H(+) [RHEA:11096]
Member: heptaprenylglyceryl phosphate synthase (EC 2.5.1.n9). Genes: pcrB (HNR43_001680, A0A7W8JFA7)
  sn-glycerol 1-phosphate + all-trans-heptaprenyl diphosphate = 3-heptaprenyl-sn-glycero-1-phosphate + diphosphate [RHEA:33495]
